EMBL GEMs Psychroflexus torquis ATCC 700755: Reactions with no subsystem
Organism: Psychroflexus torquis ATCC 700755
19 reactions and 13 genes.

1. Arsenate reductase (thioredoxin), EC 1.20.4.4
   Arsenate + Reduced thioredoxin -> Arsenite + H2O + Oxidized thioredoxin  (cytosol)
   Genes: WP_015024566.1

2. 4 carboxymuconolactone decarboxylase, EC 4.1.1.44
   4-Carboxymuconolactone -> CO2 + H+ + 5-Oxo-4,5-dihydrofuran-2-acetate  (cytosol)
   Genes: WP_015024916.1

3. CYSS2, EC 2.5.1.47
   O-Acetyl-L-serine + Thiosulfate -> Acetate + S-Sulfo-L-cysteine  (cytosol)
   Genes: WP_015026032.1

4. Cysteine transaminase irreversible, EC 2.6.1.3
   L-Glutamate + Mercaptopyruvate -> 2-Oxoglutarate + L-Cysteine  (cytosol)

5. Biomass reaction
   0.000215957 10-Formyltetrahydrofolate + 0.497466 L-Alanine + 0.000215957 S-Adenosyl-L-methionine + 0.286451 L-Arginine + 0.233442 L-Asparagine + 0.233442 L-Aspartate + 52.4155 ATP + 0.00504062 Calcium + 0.00504062 Chloride + 0.000557809 CoA + 9.68419e-05 Co2+ + 0.129292 CTP + 0.000686609 Cu2+ + 0.0886878 L-Cysteine + 0.0253397 DATP + 0.0261638 DCTP + 0.0261638 DGTP + 0.0253397 DTTP + 0.000215957 FAD + 0.00650293 Fe2+ + 0.00756142 Fe3+ + 0.254849 L-Glutamine + 0.254849 L-Glutamate + 0.59329 Glycine + 0.208303 GTP + 47.0666 H2O + 0.0917461 L-Histidine + 0.281354 L-Isoleucine + 0.189029 Potassium + 0.436303 L-Leucine + 0.332324 L-Lysine + 0.148832 L-Methionine + 0.00840103 Magnesium + 0.000215957 5,10-Methylenetetrahydrofolate + 0.000669178 Mn2+ + 9.68419e-05 Menaquinol 8 + 0.00177318 NAD+ + 0.000432883 NADP+ + 0.179414 L-Phenylalanine + 0.214074 L-Proline + 0.000215957 Pyridoxal 5'-phosphate + 0.000215957 Riboflavin + 0.208977 L-Serine + 0.004201 Sulfate + 0.000215957 5,6,7,8-Tetrahydrofolate + 0.000215957 Thiamine diphosphate + 0.245675 L-Threonine + 0.0550478 L-Tryptophan + 0.133541 L-Tyrosine + 0.0968419 Undecaprenyl-diphospho-N-acetylmuramoyl-(N-acetylglucosamine)-L-ala-D-glu-meso-2,6-diaminopimeloyl-D-ala-D-ala + 0.139553 UTP + 0.409798 L-Valine + 0.000330231 Zinc -> 52.2462 ADP + 52.2462 H+ + 52.242 Phosphate + 0.749462 Diphosphate  (cytosol)

6. 3 hydroxyacyl CoA dehydratase  3 hydroxydodecanoyl CoA
   (S)-3-Hydroxydodecanoyl-CoA <-> H2O + Trans Dodec 2 enoyl CoA  (cytosol)

7. Glutathione peroxidase
   Oxidized glutathione + 2 H2O <-> 2 Reduced glutathione + Hydrogen peroxide  (extracellular space)
   Genes: WP_015025278.1

8. 3 hydroxyacyl CoA dehydrogenase  acetoacetyl CoA
   Acetoacetyl-CoA + H+ + NADH <-> NAD+ + S 3 Hydroxybutyryl CoA  (cytosol)
   Genes: WP_015023188.1 or WP_015025766.1

9. 3 hydroxyacyl CoA dehydratase  3 hydroxybutanoyl CoA
   S 3 Hydroxybutyryl CoA <-> Crotonoyl-CoA + H2O  (cytosol)

10. Hydroxymethylglutaryl CoA synthase (ir), EC 2.3.3.10
   Acetoacetyl-CoA + Acetyl-CoA + H2O -> CoA + H+ + Hydroxymethylglutaryl CoA  (cytosol)

11. Hydroxymethylglutaryl CoA reductase (ir), EC 1.1.1.34
   2 H+ + 2 NADPH + Hydroxymethylglutaryl CoA -> CoA + 2 NADP+ + R Mevalonate  (cytosol)
   Genes: WP_015024617.1

12. IMP cyclohydrolase, EC 3.5.4.10
   5-Formamido-1-(5-phospho-D-ribosyl)imidazole-4-carboxamide -> H2O + IMP  (cytosol)
   Genes: WP_015024649.1

13. Acetohydroxy acid isomeroreductase, EC 1.1.1.86
   (S)-2-Acetolactate + H+ + NADPH -> (R)-2,3-Dihydroxy-3-methylbutanoate + NADP+  (cytosol)
   Genes: WP_015022758.1

14. Nicotinate phosphoribosyltransferase
   Nicotinate D-ribonucleotide + Diphosphate <-> H+ + Nicotinate + 5-Phospho-alpha-D-ribose 1-diphosphate  (cytosol)
   Genes: WP_015024469.1

15. Phosphoglycerate kinase
   3-Phospho-D-glyceroyl phosphate + ADP <-> 3-Phospho-D-glycerate + ATP  (cytosol)
   Genes: WP_015024303.1

16. Phosphoglycerate mutase, EC 5.4.2.12
   3-Phospho-D-glycerate <-> D-Glycerate 2-phosphate  (cytosol)
   Genes: WP_015023244.1

17. Cystathionine g lyase
   H2O + L Cystathionine -> 2-Oxobutanoate + L-Cysteine + Ammonium  (cytosol)
   Genes: WP_015025754.1

18. Cystathionine b lyase
   H2O + L Cystathionine -> L-Homocysteine + Ammonium + Pyruvate  (cytosol)
   Genes: WP_015025754.1

19. Cystathionine b synthase
   L-Homocysteine + L-Serine -> H2O + L Cystathionine  (cytosol)